Polyamine metabolism > polyamine conjugation
Daucus carota, MapMan bin assignment (PLAZA 5.0)

Identifier: 8.4
Parent bin: Polyamine metabolism
Child terms with annotated genes: Polyamine metabolism > polyamine conjugation > spermidine disinapoyl transferase (1); Polyamine metabolism > polyamine conjugation > polyamine N-acetyltransferase (NATA) (2)

Polyamine metabolism > polyamine conjugation > spermidine disinapoyl transferase (1):
- DCAR_018791

Polyamine metabolism > polyamine conjugation > polyamine N-acetyltransferase (NATA) (2):
- DCAR_006425
- DCAR_006426
